D-alanine biosynthesis in Geodermatophilus amargosae

Class: Amino-acid biosynthesis. Proteins placed by automatic annotation (unreviewed entries).

Sub-pathway: D-alanine from L-alanine
Step 1 of 1: alanine racemase (EC 5.1.1.1). Genes: SAMN05660657_00857 (A0A1I6Y383)
  L-alanine = D-alanine [RHEA:20249]
